Organism: Panicum virgatum
Source: PlantRegMap (part 4 of 4)

Genes with the motif in their promoter, continued:
Pavir.8KG316000 Pavir.8KG316800 Pavir.8KG317900 Pavir.8KG320200 Pavir.8KG320400 Pavir.8KG320600 Pavir.8KG322400 Pavir.8KG323600 Pavir.8KG324400 Pavir.8KG325800 Pavir.8KG330400 Pavir.8KG330500 Pavir.8KG333300 Pavir.8KG334200 Pavir.8KG334800 Pavir.8KG338900 Pavir.8KG340100 Pavir.8KG341400 Pavir.8KG341800 Pavir.8KG342400 Pavir.8KG346000 Pavir.8KG346800 Pavir.8KG347600 Pavir.8KG348800 Pavir.8KG350300
Pavir.8KG350900 Pavir.8KG352700 Pavir.8KG353600 Pavir.8KG358000 Pavir.8KG359600 Pavir.8KG359700 Pavir.8KG361700 Pavir.8KG362900 Pavir.8KG366100 Pavir.8KG366200 Pavir.8KG366500 Pavir.8KG368500 Pavir.8KG369800 Pavir.8KG371500 Pavir.8KG372900 Pavir.8KG373500 Pavir.8KG374500 Pavir.8KG374800 Pavir.8KG375000 Pavir.8KG376700 Pavir.8KG378400 Pavir.8KG378700 Pavir.8KG379400 Pavir.8KG382100 Pavir.8KG382300
Pavir.8KG384500 Pavir.8KG386100 Pavir.8KG386300 Pavir.8KG389500 Pavir.8KG389900 Pavir.8KG394100 Pavir.8KG398400 Pavir.8KG399400 Pavir.8KG399900 Pavir.8NG002100 Pavir.8NG003100 Pavir.8NG005300 Pavir.8NG005400 Pavir.8NG006700 Pavir.8NG008400 Pavir.8NG010400 Pavir.8NG011900 Pavir.8NG013200 Pavir.8NG015400 Pavir.8NG017500 Pavir.8NG019200 Pavir.8NG019300 Pavir.8NG021000 Pavir.8NG021700 Pavir.8NG022800
Pavir.8NG023700 Pavir.8NG026400 Pavir.8NG027800 Pavir.8NG028100 Pavir.8NG028600 Pavir.8NG029200 Pavir.8NG030400 Pavir.8NG031000 Pavir.8NG032500 Pavir.8NG032600 Pavir.8NG034400 Pavir.8NG038200 Pavir.8NG041700 Pavir.8NG041800 Pavir.8NG042500 Pavir.8NG043000 Pavir.8NG047000 Pavir.8NG048900 Pavir.8NG049500 Pavir.8NG051800 Pavir.8NG054100 Pavir.8NG055800 Pavir.8NG055900 Pavir.8NG061900 Pavir.8NG062600
Pavir.8NG062700 Pavir.8NG065500 Pavir.8NG066800 Pavir.8NG067300 Pavir.8NG067800 Pavir.8NG069500 Pavir.8NG070000 Pavir.8NG075700 Pavir.8NG076200 Pavir.8NG076300 Pavir.8NG078000 Pavir.8NG078900 Pavir.8NG083900 Pavir.8NG087100 Pavir.8NG090000 Pavir.8NG095600 Pavir.8NG096700 Pavir.8NG097900 Pavir.8NG099500 Pavir.8NG101300 Pavir.8NG102500 Pavir.8NG102700 Pavir.8NG103800 Pavir.8NG109700 Pavir.8NG113000
Pavir.8NG113800 Pavir.8NG114900 Pavir.8NG115100 Pavir.8NG117700 Pavir.8NG119500 Pavir.8NG121200 Pavir.8NG121400 Pavir.8NG123600 Pavir.8NG124400 Pavir.8NG128800 Pavir.8NG129700 Pavir.8NG131100 Pavir.8NG131900 Pavir.8NG132400 Pavir.8NG135300 Pavir.8NG136100 Pavir.8NG138200 Pavir.8NG140600 Pavir.8NG144500 Pavir.8NG145800 Pavir.8NG152900 Pavir.8NG153300 Pavir.8NG156700 Pavir.8NG157300 Pavir.8NG158500
Pavir.8NG165400 Pavir.8NG165600 Pavir.8NG170400 Pavir.8NG170500 Pavir.8NG172900 Pavir.8NG173000 Pavir.8NG173900 Pavir.8NG174400 Pavir.8NG174700 Pavir.8NG175700 Pavir.8NG176100 Pavir.8NG178400 Pavir.8NG178900 Pavir.8NG180700 Pavir.8NG182000 Pavir.8NG182500 Pavir.8NG183100 Pavir.8NG186200 Pavir.8NG188600 Pavir.8NG190200 Pavir.8NG192200 Pavir.8NG192400 Pavir.8NG192500 Pavir.8NG192900 Pavir.8NG193100
Pavir.8NG194200 Pavir.8NG195000 Pavir.8NG202300 Pavir.8NG202500 Pavir.8NG210600 Pavir.8NG216000 Pavir.8NG216100 Pavir.8NG216300 Pavir.8NG218400 Pavir.8NG222400 Pavir.8NG222800 Pavir.8NG223500 Pavir.8NG225300 Pavir.8NG228000 Pavir.8NG228100 Pavir.8NG228200 Pavir.8NG228600 Pavir.8NG229000 Pavir.8NG229600 Pavir.8NG233700 Pavir.8NG234200 Pavir.8NG240300 Pavir.8NG241100 Pavir.8NG243000 Pavir.8NG245700
Pavir.8NG247500 Pavir.8NG248500 Pavir.8NG252400 Pavir.8NG254000 Pavir.8NG254400 Pavir.8NG255100 Pavir.8NG255500 Pavir.8NG257400 Pavir.8NG257600 Pavir.8NG258700 Pavir.8NG260200 Pavir.8NG260500 Pavir.8NG262400 Pavir.8NG262600 Pavir.8NG265300 Pavir.8NG265400 Pavir.8NG266700 Pavir.8NG267200 Pavir.8NG271200 Pavir.8NG276100 Pavir.8NG276300 Pavir.8NG277800 Pavir.8NG278200 Pavir.8NG280900 Pavir.8NG281300
Pavir.8NG281600 Pavir.8NG282500 Pavir.8NG291900 Pavir.8NG293400 Pavir.8NG295200 Pavir.8NG295500 Pavir.8NG302500 Pavir.8NG303100 Pavir.8NG303600 Pavir.8NG305100 Pavir.8NG306400 Pavir.8NG309300 Pavir.8NG314200 Pavir.8NG315700 Pavir.8NG316200 Pavir.8NG316800 Pavir.8NG317000 Pavir.8NG317600 Pavir.8NG318100 Pavir.8NG318300 Pavir.8NG321400 Pavir.8NG322700 Pavir.8NG323400 Pavir.8NG327800 Pavir.8NG329600
Pavir.8NG330200 Pavir.8NG330600 Pavir.8NG331600 Pavir.8NG331700 Pavir.8NG333800 Pavir.8NG336100 Pavir.8NG338700 Pavir.8NG339800 Pavir.8NG346500 Pavir.8NG348900 Pavir.8NG350000 Pavir.8NG351900 Pavir.8NG353800 Pavir.8NG354800 Pavir.8NG355700 Pavir.9KG001900 Pavir.9KG002800 Pavir.9KG005000 Pavir.9KG007000 Pavir.9KG009000 Pavir.9KG011100 Pavir.9KG012400 Pavir.9KG013000 Pavir.9KG014700 Pavir.9KG014800
Pavir.9KG018800 Pavir.9KG020400 Pavir.9KG021000 Pavir.9KG024700 Pavir.9KG025500 Pavir.9KG028900 Pavir.9KG029000 Pavir.9KG030500 Pavir.9KG031100 Pavir.9KG031600 Pavir.9KG032600 Pavir.9KG035100 Pavir.9KG035300 Pavir.9KG036400 Pavir.9KG036800 Pavir.9KG039000 Pavir.9KG039500 Pavir.9KG041300 Pavir.9KG044500 Pavir.9KG046300 Pavir.9KG046800 Pavir.9KG046900 Pavir.9KG050300 Pavir.9KG052600 Pavir.9KG058400
Pavir.9KG059200 Pavir.9KG059800 Pavir.9KG069000 Pavir.9KG069700 Pavir.9KG070300 Pavir.9KG071800 Pavir.9KG076800 Pavir.9KG081600 Pavir.9KG085100 Pavir.9KG086800 Pavir.9KG090400 Pavir.9KG092400 Pavir.9KG092800 Pavir.9KG095700 Pavir.9KG097700 Pavir.9KG098700 Pavir.9KG099000 Pavir.9KG099800 Pavir.9KG101700 Pavir.9KG103900 Pavir.9KG106000 Pavir.9KG109600 Pavir.9KG111200 Pavir.9KG112200 Pavir.9KG114000
Pavir.9KG115600 Pavir.9KG115700 Pavir.9KG120200 Pavir.9KG124200 Pavir.9KG134500 Pavir.9KG136900 Pavir.9KG139100 Pavir.9KG143700 Pavir.9KG144500 Pavir.9KG144700 Pavir.9KG144900 Pavir.9KG145700 Pavir.9KG146400 Pavir.9KG151100 Pavir.9KG157300 Pavir.9KG160200 Pavir.9KG161200 Pavir.9KG163400 Pavir.9KG163500 Pavir.9KG165600 Pavir.9KG165900 Pavir.9KG169000 Pavir.9KG169200 Pavir.9KG169900 Pavir.9KG171200
Pavir.9KG174400 Pavir.9KG177100 Pavir.9KG181100 Pavir.9KG182500 Pavir.9KG183100 Pavir.9KG185800 Pavir.9KG185900 Pavir.9KG189000 Pavir.9KG189900 Pavir.9KG193300 Pavir.9KG194600 Pavir.9KG197600 Pavir.9KG199400 Pavir.9KG199600 Pavir.9KG200600 Pavir.9KG204500 Pavir.9KG206700 Pavir.9KG213200 Pavir.9KG218300 Pavir.9KG224300 Pavir.9KG226500 Pavir.9KG227400 Pavir.9KG229700 Pavir.9KG234100 Pavir.9KG234700
Pavir.9KG236600 Pavir.9KG238900 Pavir.9KG239600 Pavir.9KG239900 Pavir.9KG241000 Pavir.9KG249300 Pavir.9KG251500 Pavir.9KG253100 Pavir.9KG253600 Pavir.9KG253700 Pavir.9KG255200 Pavir.9KG256300 Pavir.9KG259000 Pavir.9KG261100 Pavir.9KG261500 Pavir.9KG264900 Pavir.9KG266100 Pavir.9KG268300 Pavir.9KG268600 Pavir.9KG269100 Pavir.9KG270400 Pavir.9KG274000 Pavir.9KG277100 Pavir.9KG279000 Pavir.9KG279400
Pavir.9KG280800 Pavir.9KG283400 Pavir.9KG287000 Pavir.9KG287200 Pavir.9KG291000 Pavir.9KG291100 Pavir.9KG291300 Pavir.9KG294000 Pavir.9KG294400 Pavir.9KG296600 Pavir.9KG296700 Pavir.9KG304000 Pavir.9KG306100 Pavir.9KG308500 Pavir.9KG311300 Pavir.9KG312200 Pavir.9KG312600 Pavir.9KG317300 Pavir.9KG323000 Pavir.9KG324300 Pavir.9KG325700 Pavir.9KG331100 Pavir.9KG332100 Pavir.9KG333300 Pavir.9KG340300
Pavir.9KG341300 Pavir.9KG346400 Pavir.9KG346500 Pavir.9KG348600 Pavir.9KG354100 Pavir.9KG354700 Pavir.9KG355000 Pavir.9KG355700 Pavir.9KG356800 Pavir.9KG356900 Pavir.9KG358100 Pavir.9KG358200 Pavir.9KG358500 Pavir.9KG359700 Pavir.9KG360300 Pavir.9KG361500 Pavir.9KG361700 Pavir.9KG362700 Pavir.9KG363400 Pavir.9KG371500 Pavir.9KG372700 Pavir.9KG373300 Pavir.9KG376500 Pavir.9KG378700 Pavir.9KG379000
Pavir.9KG379100 Pavir.9KG382900 Pavir.9KG383800 Pavir.9KG386800 Pavir.9KG392400 Pavir.9KG394500 Pavir.9KG395800 Pavir.9KG397800 Pavir.9KG398400 Pavir.9KG399100 Pavir.9KG399200 Pavir.9KG399600 Pavir.9KG399800 Pavir.9KG400200 Pavir.9KG402800 Pavir.9KG404900 Pavir.9KG405600 Pavir.9KG406200 Pavir.9KG409000 Pavir.9KG409900 Pavir.9KG410300 Pavir.9KG413200 Pavir.9KG417000 Pavir.9KG417900 Pavir.9KG422100
Pavir.9KG428700 Pavir.9KG428800 Pavir.9KG432400 Pavir.9KG432900 Pavir.9KG437700 Pavir.9KG438000 Pavir.9KG443900 Pavir.9KG444000 Pavir.9KG445400 Pavir.9KG446000 Pavir.9KG446200 Pavir.9KG447900 Pavir.9KG449300 Pavir.9KG451800 Pavir.9KG452400 Pavir.9KG454800 Pavir.9KG454900 Pavir.9KG465100 Pavir.9KG467100 Pavir.9KG467800 Pavir.9KG468700 Pavir.9KG469700 Pavir.9KG470300 Pavir.9KG470700 Pavir.9KG471000
Pavir.9KG481900 Pavir.9KG483000 Pavir.9KG483900 Pavir.9KG485700 Pavir.9KG487500 Pavir.9KG489100 Pavir.9KG489700 Pavir.9KG490600 Pavir.9KG491700 Pavir.9KG492100 Pavir.9KG492200 Pavir.9KG494100 Pavir.9KG500600 Pavir.9KG502400 Pavir.9KG503400 Pavir.9KG505500 Pavir.9KG508100 Pavir.9KG508400 Pavir.9KG508600 Pavir.9KG508700 Pavir.9KG510200 Pavir.9KG510500 Pavir.9KG513300 Pavir.9KG513800 Pavir.9KG513900
Pavir.9KG514100 Pavir.9KG517000 Pavir.9KG517100 Pavir.9KG517300 Pavir.9KG522300 Pavir.9KG524900 Pavir.9KG525600 Pavir.9KG533500 Pavir.9KG539900 Pavir.9KG540100 Pavir.9KG541100 Pavir.9KG548200 Pavir.9KG551100 Pavir.9KG552000 Pavir.9KG553100 Pavir.9KG553300 Pavir.9KG555700 Pavir.9KG556900 Pavir.9KG573900 Pavir.9KG575400 Pavir.9KG577200 Pavir.9KG578000 Pavir.9KG578100 Pavir.9KG578900 Pavir.9KG579100
Pavir.9KG581200 Pavir.9KG582700 Pavir.9KG585500 Pavir.9KG589400 Pavir.9KG592500 Pavir.9KG593600 Pavir.9KG594600 Pavir.9KG595700 Pavir.9KG595800 Pavir.9KG597700 Pavir.9KG599600 Pavir.9KG600800 Pavir.9KG601300 Pavir.9KG603100 Pavir.9KG603400 Pavir.9KG607300 Pavir.9KG608100 Pavir.9KG611800 Pavir.9KG617300 Pavir.9KG619100 Pavir.9KG619200 Pavir.9KG619300 Pavir.9KG619800 Pavir.9KG622400 Pavir.9KG623500
Pavir.9KG624300 Pavir.9KG628400 Pavir.9KG631500 Pavir.9KG633100 Pavir.9KG634800 Pavir.9KG636500 Pavir.9KG638600 Pavir.9KG638900 Pavir.9KG639300 Pavir.9KG641400 Pavir.9KG643600 Pavir.9KG644500 Pavir.9KG645200 Pavir.9KG648800 Pavir.9KG652700 Pavir.9NG001100 Pavir.9NG003100 Pavir.9NG003600 Pavir.9NG004300 Pavir.9NG004400 Pavir.9NG004800 Pavir.9NG012000 Pavir.9NG012800 Pavir.9NG017000 Pavir.9NG018400
Pavir.9NG020800 Pavir.9NG021700 Pavir.9NG022000 Pavir.9NG022200 Pavir.9NG024400 Pavir.9NG025400 Pavir.9NG025600 Pavir.9NG032400 Pavir.9NG033200 Pavir.9NG034000 Pavir.9NG034600 Pavir.9NG038400 Pavir.9NG039300 Pavir.9NG040600 Pavir.9NG049100 Pavir.9NG049300 Pavir.9NG052500 Pavir.9NG053600 Pavir.9NG058400 Pavir.9NG063300 Pavir.9NG063900 Pavir.9NG066500 Pavir.9NG068300 Pavir.9NG070100 Pavir.9NG070400
Pavir.9NG073800 Pavir.9NG075800 Pavir.9NG079200 Pavir.9NG080900 Pavir.9NG081100 Pavir.9NG081200 Pavir.9NG081300 Pavir.9NG082600 Pavir.9NG091800 Pavir.9NG093100 Pavir.9NG094600 Pavir.9NG097200 Pavir.9NG098400 Pavir.9NG099300 Pavir.9NG099500 Pavir.9NG100700 Pavir.9NG102300 Pavir.9NG105700 Pavir.9NG106500 Pavir.9NG107000 Pavir.9NG107500 Pavir.9NG110000 Pavir.9NG112100 Pavir.9NG113400 Pavir.9NG114500
Pavir.9NG117800 Pavir.9NG121100 Pavir.9NG122300 Pavir.9NG125000 Pavir.9NG127100 Pavir.9NG128400 Pavir.9NG130900 Pavir.9NG131000 Pavir.9NG131800 Pavir.9NG132500 Pavir.9NG132600 Pavir.9NG133000 Pavir.9NG136000 Pavir.9NG136100 Pavir.9NG139600 Pavir.9NG139700 Pavir.9NG142300 Pavir.9NG142600 Pavir.9NG143400 Pavir.9NG144000 Pavir.9NG144100 Pavir.9NG144400 Pavir.9NG149800 Pavir.9NG149900 Pavir.9NG150400
Pavir.9NG152000 Pavir.9NG155000 Pavir.9NG158200 Pavir.9NG159800 Pavir.9NG161200 Pavir.9NG166300 Pavir.9NG174400 Pavir.9NG175500 Pavir.9NG178100 Pavir.9NG179000 Pavir.9NG179300 Pavir.9NG179700 Pavir.9NG181300 Pavir.9NG181400 Pavir.9NG184100 Pavir.9NG185600 Pavir.9NG185700 Pavir.9NG186600 Pavir.9NG187600 Pavir.9NG188400 Pavir.9NG190600 Pavir.9NG191900 Pavir.9NG192400 Pavir.9NG192700 Pavir.9NG195800
Pavir.9NG196800 Pavir.9NG197300 Pavir.9NG198600 Pavir.9NG199100 Pavir.9NG199800 Pavir.9NG201600 Pavir.9NG206100 Pavir.9NG207000 Pavir.9NG208200 Pavir.9NG212900 Pavir.9NG213900 Pavir.9NG218000 Pavir.9NG223600 Pavir.9NG224400 Pavir.9NG242200 Pavir.9NG242300 Pavir.9NG246300 Pavir.9NG250700 Pavir.9NG251900 Pavir.9NG252100 Pavir.9NG252800 Pavir.9NG255400 Pavir.9NG256500 Pavir.9NG258400 Pavir.9NG261700
Pavir.9NG262200 Pavir.9NG264900 Pavir.9NG265000 Pavir.9NG265100 Pavir.9NG266900 Pavir.9NG269800 Pavir.9NG274200 Pavir.9NG274300 Pavir.9NG275200 Pavir.9NG275600 Pavir.9NG277800 Pavir.9NG280300 Pavir.9NG284200 Pavir.9NG285800 Pavir.9NG286000 Pavir.9NG286500 Pavir.9NG286600 Pavir.9NG286900 Pavir.9NG287200 Pavir.9NG288800 Pavir.9NG293100 Pavir.9NG295500 Pavir.9NG297900 Pavir.9NG298100 Pavir.9NG300000
Pavir.9NG304300 Pavir.9NG305800 Pavir.9NG307900 Pavir.9NG310400 Pavir.9NG315800 Pavir.9NG317500 Pavir.9NG320500 Pavir.9NG320600 Pavir.9NG321700 Pavir.9NG322200 Pavir.9NG323900 Pavir.9NG326800 Pavir.9NG327400 Pavir.9NG329300 Pavir.9NG330400 Pavir.9NG331300 Pavir.9NG333000 Pavir.9NG334800 Pavir.9NG336000 Pavir.9NG336200 Pavir.9NG336900 Pavir.9NG338800 Pavir.9NG344400 Pavir.9NG345800 Pavir.9NG349100
Pavir.9NG350900 Pavir.9NG351900 Pavir.9NG352300 Pavir.9NG353700 Pavir.9NG355400 Pavir.9NG355900 Pavir.9NG356200 Pavir.9NG357200 Pavir.9NG359000 Pavir.9NG368300 Pavir.9NG369000 Pavir.9NG369100 Pavir.9NG369700 Pavir.9NG376500 Pavir.9NG383900 Pavir.9NG385600 Pavir.9NG390900 Pavir.9NG391300 Pavir.9NG391700 Pavir.9NG397300 Pavir.9NG402200 Pavir.9NG404800 Pavir.9NG405500 Pavir.9NG405700 Pavir.9NG406500
Pavir.9NG407400 Pavir.9NG409400 Pavir.9NG411400 Pavir.9NG416200 Pavir.9NG416300 Pavir.9NG419500 Pavir.9NG422800 Pavir.9NG425500 Pavir.9NG426700 Pavir.9NG426800 Pavir.9NG428800 Pavir.9NG428900 Pavir.9NG430800 Pavir.9NG437500 Pavir.9NG437800 Pavir.9NG437900 Pavir.9NG438100 Pavir.9NG438200 Pavir.9NG438500 Pavir.9NG439200 Pavir.9NG439500 Pavir.9NG439800 Pavir.9NG441700 Pavir.9NG445000 Pavir.9NG445200
Pavir.9NG447500 Pavir.9NG449800 Pavir.9NG451300 Pavir.9NG453000 Pavir.9NG453500 Pavir.9NG453800 Pavir.9NG454300 Pavir.9NG457600 Pavir.9NG462500 Pavir.9NG463000 Pavir.9NG466900 Pavir.9NG467400 Pavir.9NG470800 Pavir.9NG472900 Pavir.9NG473400 Pavir.9NG474700 Pavir.9NG474800 Pavir.9NG476400 Pavir.9NG477600 Pavir.9NG480100 Pavir.9NG482200 Pavir.9NG484900 Pavir.9NG485700 Pavir.9NG486700 Pavir.9NG488300
Pavir.9NG488400 Pavir.9NG489000 Pavir.9NG489300 Pavir.9NG489700 Pavir.9NG492000 Pavir.9NG493100 Pavir.9NG495300 Pavir.9NG498600 Pavir.9NG501500 Pavir.9NG503100 Pavir.9NG503500 Pavir.9NG508400 Pavir.9NG511200 Pavir.9NG512300 Pavir.9NG516100 Pavir.9NG517700 Pavir.9NG518100 Pavir.9NG518500 Pavir.9NG518600 Pavir.9NG522200 Pavir.9NG526100 Pavir.9NG527800 Pavir.9NG531500 Pavir.9NG532600 Pavir.9NG535100
Pavir.9NG536600 Pavir.9NG537000 Pavir.9NG538300 Pavir.9NG538400 Pavir.9NG541900 Pavir.9NG543400 Pavir.9NG543500 Pavir.9NG543600 Pavir.9NG546800 Pavir.9NG548100 Pavir.9NG549900 Pavir.9NG553000 Pavir.9NG554500 Pavir.9NG555800 Pavir.9NG556900 Pavir.9NG558800 Pavir.9NG559900 Pavir.9NG560200 Pavir.9NG560900 Pavir.9NG563500 Pavir.9NG565000 Pavir.9NG566200 Pavir.9NG567200 Pavir.9NG569400 Pavir.9NG569800
Pavir.9NG569900 Pavir.9NG571600 Pavir.9NG573500 Pavir.9NG574700 Pavir.9NG575400 Pavir.9NG576700 Pavir.9NG579700 Pavir.9NG582300 Pavir.9NG584000 Pavir.9NG585700 Pavir.9NG586700 Pavir.9NG587500 Pavir.9NG589100 Pavir.9NG590400 Pavir.9NG593100 Pavir.9NG594900 Pavir.9NG595800 Pavir.9NG598600 Pavir.9NG599000 Pavir.9NG599200 Pavir.9NG603300 Pavir.9NG603400 Pavir.9NG605700 Pavir.9NG605800 Pavir.9NG607300
Pavir.9NG608200 Pavir.9NG609500 Pavir.9NG615700 Pavir.9NG616200 Pavir.9NG621100 Pavir.9NG621400 Pavir.9NG621900 Pavir.9NG623200 Pavir.9NG623700 Pavir.9NG624200 Pavir.9NG625400 Pavir.9NG626100 Pavir.9NG626600 Pavir.9NG633300 Pavir.9NG633800 Pavir.9NG637000 Pavir.9NG639400 Pavir.9NG640500 Pavir.9NG641500 Pavir.9NG643200 Pavir.9NG643500 Pavir.9NG643700 Pavir.9NG644200 Pavir.9NG646200 Pavir.9NG646300
Pavir.9NG647000 Pavir.9NG649200 Pavir.9NG649600 Pavir.9NG651500 Pavir.9NG652000 Pavir.9NG652900 Pavir.9NG654800 Pavir.9NG656400 Pavir.9NG657600 Pavir.9NG657700 Pavir.9NG658200 Pavir.9NG663400 Pavir.9NG664300 Pavir.9NG665100 Pavir.9NG668200 Pavir.9NG669200 Pavir.9NG670100 Pavir.9NG670200 Pavir.9NG673400 Pavir.9NG674500 Pavir.9NG675500 Pavir.9NG678300 Pavir.9NG682700 Pavir.9NG684600 Pavir.9NG684900
Pavir.9NG687800 Pavir.9NG691700 Pavir.9NG695900 Pavir.9NG696800 Pavir.9NG698200 Pavir.9NG701500 Pavir.9NG701600 Pavir.9NG704800 Pavir.9NG706200 Pavir.9NG707100 Pavir.9NG707500 Pavir.9NG710900 Pavir.9NG712400 Pavir.9NG714100 Pavir.9NG720800 Pavir.9NG721400 Pavir.9NG722500 Pavir.9NG722700 Pavir.9NG730900 Pavir.9NG735400 Pavir.9NG735900 Pavir.9NG741600 Pavir.9NG742900 Pavir.9NG743300 Pavir.9NG750300
Pavir.9NG750700 Pavir.9NG750800 Pavir.9NG750900 Pavir.9NG751400 Pavir.9NG751800 Pavir.9NG755800 Pavir.9NG755900 Pavir.9NG757700 Pavir.9NG757800 Pavir.9NG758600 Pavir.9NG762100 Pavir.9NG762300 Pavir.9NG766300 Pavir.9NG768500 Pavir.9NG772100 Pavir.9NG774900 Pavir.9NG775200 Pavir.9NG778200 Pavir.9NG780600 Pavir.9NG781000 Pavir.9NG782800 Pavir.9NG791000 Pavir.9NG798300 Pavir.9NG802100 Pavir.9NG803200
Pavir.9NG809400 Pavir.9NG809600 Pavir.9NG811600 Pavir.9NG815900 Pavir.9NG816900 Pavir.9NG819600 Pavir.9NG824500 Pavir.9NG828900 Pavir.9NG829000 Pavir.9NG831800 Pavir.9NG831900 Pavir.9NG832000 Pavir.9NG832500 Pavir.9NG834400 Pavir.9NG836900 Pavir.9NG840200 Pavir.9NG841100 Pavir.9NG847100 Pavir.9NG848700 Pavir.9NG849300 Pavir.9NG851200 Pavir.J000400 Pavir.J002400 Pavir.J005400 Pavir.J006400
Pavir.J007300 Pavir.J008600 Pavir.J010000 Pavir.J011300 Pavir.J011400 Pavir.J016900 Pavir.J024300 Pavir.J027600 Pavir.J029700 Pavir.J030000 Pavir.J038100 Pavir.J043400 Pavir.J045200 Pavir.J048900 Pavir.J049800 Pavir.J056800 Pavir.J058000 Pavir.J058500 Pavir.J059200 Pavir.J059400 Pavir.J060800 Pavir.J064500 Pavir.J066500 Pavir.J068700 Pavir.J076800
Pavir.J076900 Pavir.J080300 Pavir.J081800 Pavir.J086600 Pavir.J089400 Pavir.J091200 Pavir.J091700 Pavir.J092700 Pavir.J095200 Pavir.J098800 Pavir.J100500 Pavir.J101600 Pavir.J102900 Pavir.J112300 Pavir.J116700 Pavir.J116900 Pavir.J120700 Pavir.J124300 Pavir.J124700 Pavir.J126600 Pavir.J135600 Pavir.J138400 Pavir.J138800 Pavir.J138900 Pavir.J139200
Pavir.J139800 Pavir.J140700 Pavir.J147400 Pavir.J147700 Pavir.J153800 Pavir.J158100 Pavir.J159400 Pavir.J159600 Pavir.J165400 Pavir.J168400 Pavir.J168900 Pavir.J172100 Pavir.J175400 Pavir.J177300 Pavir.J178800 Pavir.J188700 Pavir.J193900 Pavir.J196500 Pavir.J197800 Pavir.J197900 Pavir.J199100 Pavir.J202800 Pavir.J204900 Pavir.J205700 Pavir.J211500
Pavir.J213200 Pavir.J218500 Pavir.J219600 Pavir.J221400 Pavir.J221900 Pavir.J224700 Pavir.J228100 Pavir.J229300 Pavir.J236800 Pavir.J238900 Pavir.J241300 Pavir.J244100 Pavir.J253100 Pavir.J255500 Pavir.J257300 Pavir.J262600 Pavir.J270700 Pavir.J271200 Pavir.J272800 Pavir.J276000 Pavir.J278600 Pavir.J282000 Pavir.J283900 Pavir.J287300 Pavir.J291800
Pavir.J297700 Pavir.J301600 Pavir.J302500 Pavir.J304400 Pavir.J312400 Pavir.J313300 Pavir.J322900 Pavir.J323100 Pavir.J330900 Pavir.J332900 Pavir.J333000 Pavir.J334800 Pavir.J336200 Pavir.J338100 Pavir.J341200 Pavir.J341400 Pavir.J342300 Pavir.J344600 Pavir.J345100 Pavir.J348000 Pavir.J351600 Pavir.J354600 Pavir.J357800 Pavir.J363600 Pavir.J365500
Pavir.J365700 Pavir.J366700 Pavir.J371400 Pavir.J376400 Pavir.J380900 Pavir.J382600 Pavir.J387300 Pavir.J389900 Pavir.J396100 Pavir.J396200 Pavir.J400700 Pavir.J401100 Pavir.J403500 Pavir.J409000 Pavir.J409700 Pavir.J409800 Pavir.J410300 Pavir.J426200 Pavir.J429200 Pavir.J436800 Pavir.J442000 Pavir.J444500 Pavir.J445600 Pavir.J446600 Pavir.J449100
Pavir.J450800 Pavir.J452000 Pavir.J453300 Pavir.J456100 Pavir.J458400 Pavir.J460500 Pavir.J460600 Pavir.J461600 Pavir.J464000 Pavir.J464500 Pavir.J470100 Pavir.J476400 Pavir.J477700 Pavir.J481700 Pavir.J483200 Pavir.J484100 Pavir.J484500 Pavir.J494200 Pavir.J494300 Pavir.J498700 Pavir.J501200 Pavir.J505600 Pavir.J511200 Pavir.J515500 Pavir.J516000
Pavir.J521700 Pavir.J522200 Pavir.J523400 Pavir.J524800 Pavir.J524900 Pavir.J525400 Pavir.J528700 Pavir.J531700 Pavir.J533800 Pavir.J535100 Pavir.J535300 Pavir.J535800 Pavir.J538600 Pavir.J539500 Pavir.J543300 Pavir.J545500 Pavir.J553100 Pavir.J553300 Pavir.J558400 Pavir.J561800 Pavir.J567200 Pavir.J568100 Pavir.J574900 Pavir.J578600 Pavir.J582100
Pavir.J582300 Pavir.J583700 Pavir.J587300 Pavir.J589700 Pavir.J592000 Pavir.J592900 Pavir.J593300 Pavir.J597600 Pavir.J598400 Pavir.J605200 Pavir.J606200 Pavir.J609100 Pavir.J610900 Pavir.J613300 Pavir.J617200 Pavir.J622600 Pavir.J623200 Pavir.J626800 Pavir.J627600 Pavir.J628900 Pavir.J630400 Pavir.J634100 Pavir.J637700 Pavir.J641600 Pavir.J642200
Pavir.J642400 Pavir.J643300 Pavir.J645900 Pavir.J652500 Pavir.J652700 Pavir.J656400 Pavir.J656800 Pavir.J658600 Pavir.J658700 Pavir.J660300 Pavir.J662600 Pavir.J666000 Pavir.J668300 Pavir.J676000 Pavir.J677400 Pavir.J684600 Pavir.J686900 Pavir.J689600 Pavir.J689900 Pavir.J694400 Pavir.J697500 Pavir.J698300 Pavir.J700600 Pavir.J702600 Pavir.J703900
Pavir.J705100 Pavir.J708700 Pavir.J708900 Pavir.J715600 Pavir.J716300 Pavir.J718800 Pavir.J718900 Pavir.J720100 Pavir.J727000 Pavir.J737000 Pavir.J737300 Pavir.J738600 Pavir.J741700 Pavir.J746100 Pavir.J749100 Pavir.J749200 Pavir.J750300 Pavir.J751400 Pavir.J753600 Pavir.J754100 Pavir.J754200 Pavir.J761300 Pavir.J764900 Pavir.J765200 Pavir.J765700
Pavir.J766700 Pavir.J767700 Pavir.J768400 Pavir.J772100 Pavir.J777100 Pavir.J777400 Pavir.J778600 Pavir.J781900 Pavir.J784400 Pavir.J786700 Pavir.J789200 Pavir.J789600

Regulon: Pavir.5KG044800 targets
